L-glutamate biosynthesis via GLT pathway in Trichophyton tonsurans CBS 112818

Class: Amino-acid biosynthesis. Proteins placed by automatic annotation (unreviewed entries).

Sub-pathway: L-glutamate from 2-oxoglutarate and L-glutamine (NAD(+) route)
Step 1 of 1: glutamate synthase (NADH) (EC 1.4.1.14). Genes: TESG_03723 (F2RY36)
  2 L-glutamate + NAD(+) = L-glutamine + 2-oxoglutarate + NADH + H(+) [RHEA:13753]
